Organism: Leptospira fainei serovar Hurstbridge str. BUT 6. Proteins placed by automatic annotation (unreviewed entries).

Other members. Genes: LEP1GSC058_2586 (S3VDK6)

Pathway: fatty acid beta-oxidation (lipid metabolism) in Leptospira fainei serovar Hurstbridge str. BUT 6.
